Organism: Cucumis sativus
Source: MapMan bin assignment (MapMan store resource 536)

Genes assigned to this bin (1):
- csav3_1g007500

MapMan bin: Cellular respiration > tricarboxylic acid cycle > succinyl-CoA ligase heterodimer > subunit alpha
Identifier: 2.3.5.1
Parent bin: Cellular respiration > tricarboxylic acid cycle > succinyl-CoA ligase heterodimer
